Organism: Gossypium hirsutum
Source: MapMan bin assignment (PLAZA 5.0)

Genes assigned to this bin (24):
Gohir.D12G248200 Gohir.A12G247500 Gohir.A03G051200 Gohir.A02G081503 Gohir.D07G207500 Gohir.A11G138200 Gohir.D09G198400 Gohir.D08G212300 Gohir.A09G204750 Gohir.A13G084232 Gohir.D11G144300 Gohir.A03G105300 Gohir.A07G201200 Gohir.D12G117800 Gohir.D02G089400 Gohir.D02G130600 Gohir.A07G135400 Gohir.D09G198450 Gohir.A08G194550 Gohir.D13G083500 Gohir.A12G114500 Gohir.D07G140300 Gohir.D03G116500 Gohir.A09G204700

MapMan bin: Cell wall organisation > cutin and suberin > cuticular lipid formation > alkane-forming pathway > CER1-CER3 alkane-forming complex > electron supply module > electron shuttle hemoprotein (Cyt-b5)
Identifier: 21.9.1.7.1.3.2
Parent bin: Cell wall organisation > cutin and suberin > cuticular lipid formation > alkane-forming pathway > CER1-CER3 alkane-forming complex > electron supply module
